Bacillus anthracis str. V770-NP-1R

Carbohydrate-active enzymes of this genome, by CAZy family (locus or protein name [GenBank protein]).
Taxonomy ID: 1449979
Lineage: cellular organisms; Bacteria; Bacillati; Bacillota; Bacilli; Caryophanales; Bacillaceae; Bacillus; Bacillus cereus group; Bacillus anthracis
Glycoside Hydrolases (GH) in 28 proteins; GlycosylTransferases (GT) in 48 proteins; Carbohydrate Esterases (CE) in 12 proteins; Auxiliary Activitys (AA) in 2 proteins; Carbohydrate-Binding Modules (CBM) in 13 proteins

GH4
  AK39_5531 [AJI01402.1]
GH8
  AK39_2581 [AJI01499.1]
GH13
  AK39_1759 (AmyS) [AJH99990.1]
  AK39_1109 (MalL) [AJI01302.1]
  AK39_4825 (GsJ) [AJI01213.1]
  AK39_4546 (TreC) [AJH99220.1]
  AK39_4035 [AJH98581.1]
GH18
  AK39_1473 [AJI02505.1]
  AK39_1821 (fragment) [AJI00916.1]
GH18+CBM2
  AK39_4811 [AJI00604.1]
GH18+GT2+CE4
  AK39_1822 (fragment) [AJH97187.1]
GH23
  AK39_5674 [AJH97140.1]
  AK39_3514 [AJI00494.1]
GH25
  AK39_2453 [AJI01720.1]
  AK39_1803 [AJH98959.1]
  AK39_4711 [AJH98752.1]
GH32
  AK39_4404 [AJI00734.1]
GH73
  AK39_3409 [AJI02341.1]
GH113
  AK39_1970 [AJH97228.1]
GH126
  AK39_5517 [AJI01883.1]
GH170
  AK39_4336 [AJH98139.1]
  AK39_4370 [AJI00975.1]
  AK39_4364 [AJH97889.1]
GHnc
  AK39_3262 [AJI01563.1]
GT1
  AK39_2614 [AJH97227.1]
  AK39_3154 [AJI01235.1]
GT2
  AK39_2967 [AJI00251.1]
  AK39_5300 [AJH99892.1]
  AK39_5306 [AJI02528.1]
  AK39_3606 [AJH99026.1]
  AK39_5690 [AJH97065.1]
  AK39_3981 [AJI00581.1]
  AK39_3520 (fragment) [AJH97514.1]
  AK39_1818 (fragment) [AJI01042.1]
  AK39_3985 [AJH98474.1]
  AK39_4924 (fragment) [AJI01041.1]
  AK39_3526 (fragment) [AJH97555.1]
GT2+GT2
  AK39_2249 [AJI01053.1]
  AK39_4690 [AJI01154.1]
  AK39_1730 [AJH97998.1]
  AK39_2247 [AJH98334.1]
  AK39_4694 [AJH99640.1]
  AK39_2252 [AJI01908.1]
GT4
  AK39_5458 [AJI02195.1]
  AK39_5459 [AJH97743.1]
  AK39_3661 (BshA) [AJH99519.1]
  AK39_5462 (fragment) [AJI00294.1]
  AK39_4923 [AJH98163.1]
  AK39_5313 [AJH99345.1]
  AK39_360 [AJH99605.1]
GT4+GT4
  AK39_5463 (fragment) [AJH98680.1]
GT5
  AK39_255 (GlgA) [AJI01872.1]
GT26
  AK39_5314 [AJH99050.1]
  AK39_2394 [AJI01050.1]
GT28
  AK39_1284 (MurG) [AJI01621.1]
  AK39_875 (MurG) [AJH99698.1]
  AK39_4687 (UgtP) [AJH97397.1]
GT35
  AK39_256 (GlgP) [AJH98755.1]
GT51
  AK39_5361 [AJH98497.1]
  AK39_4115 [AJI02519.1]
  AK39_3647 [AJH97964.1]
  AK39_4637 [AJH99332.1]
  AK39_3742 [AJH98897.1]
  AK39_2902 [AJH99218.1]
GT119
  AK39_1283 (FtsW) [AJI01264.1]
  AK39_1177 [AJH98185.1]
  AK39_967 [AJI01859.1]
  AK39_3986 [AJI00929.1]
GT121
  AK39_3607 [AJI00949.1]
GTnc
  AK39_1734 (fragment) [AJH98417.1]
  AK39_3522 [AJH97216.1]
CE4
  AK39_2326 [AJI00557.1]
  AK39_1388 [AJI01736.1]
  AK39_3390 [AJH97915.1]
  AK39_1640 (PdaB) [AJI01089.1]
  AK39_3270 [AJH99395.1]
  AK39_3257 [AJI01494.1]
  AK39_4771 (PdaA) [AJI00288.1]
  AK39_5080 (PdaB) [AJI02107.1]
  AK39_5536 [AJI02103.1]
CE9
  AK39_1067 (NagA) [AJI02259.1]
CE14
  AK39_3662 (Bshb1) [AJI02355.1]
AA10
  AK39_2432 (CbP) [AJI01554.1]
AA10+CBM5
  AK39_2464 [AJI00703.1]
CBM34+GH13
  AK39_1110 (NplT) [AJH98886.1]
CBM48+GH13
  AK39_252 (GlgB) [AJI02121.1]
CBM50
  AK39_3717 [AJI00201.1]
  AK39_3710 [AJI00165.1]
  AK39_668 (SpoviD) [AJH97859.1]
  AK39_701 (SafA) [AJI02517.1]
CBM50+CBM50
  AK39_1437 [AJH98630.1]
CBM50+CBM50+GH18
  AK39_1650 [AJI01389.1]
CBM68+CBM48+GH13
  AK39_418 (PulA) [AJH98762.1]
CBM92
  AK39_2004 [AJI00307.1]